Sterol biosynthesis

Organism: Cucumis sativus
Source: Plant Reactome R-CSA-1119370; GO: sterol biosynthetic process (GO:0016126)

Inferred computationally, by protein orthology, from the curated rice pathway; names of forms and residue numbers follow that pathway's proteins.

Parent pathway: Secondary metabolism

Steps, following the curated links (steps without a link are placed after those that make their inputs):

Step 1: (4alpha)-methyl-(5alpha)-ergosta-8,14,24(28)-trien-3beta-ol+NADPH->4alpha-methylfecosterol+NADP+
Inputs: (4alpha)-methyl-(5alpha)-ergosta-8,14,24(28)-trien-3beta-ol + NADPH
Outputs: 4alpha-methylfecosterol + NADP+
Compartment: cytosol
Enzyme or catalyst: LOC101207322, Delta14-sterol reductase activity (EC 1.3.1.70)
Followed by: step 2

Step 2: 4alpha-methylfecosterol->24-methylenelophenol
Inputs: 4alpha-methylfecosterol
Outputs: 24-methylenelophenol
Compartment: cytosol
Enzyme or catalyst: LOC101206897, cholestenol delta-isomerase activity (EC 5.3.3.5)
Where:
  24-methylenelophenol = 24-methylidenelophenol
Followed by: step 3

Step 3: 24-methylenesterol C-methyltransferase
Inputs: 24-methylenelophenol + AdoMet
Outputs: 24-ethylidenelophenol + AdoHcy
Compartment: cytosol
Enzyme or catalyst: LOC101220177, 24-methylenesterol C-methyltransferase activity (EC 2.1.1.143)
Where:
  AdoMet = S-adenosyl-L-methionine zwitterion
  24-ethylidenelophenol = (Z)-24-ethylidenelophenol
  AdoHcy = S-adenosyl-L-homocysteine zwitterion

Step 4: Farnesyl-diphosphate farnesyltransferase
Inputs: FAPP
Outputs: PPi + PSQPP
Compartment: cytosol
Enzyme or catalyst: LOC101205767, obsolete farnesyl-diphosphate farnesyltransferase activity (EC 2.5.1.21)
Where:
  FAPP = 2-trans,6-trans-farnesyl diphosphate(3-)
  PSQPP = presqualene diphosphate
Followed by: step 5

Step 5: presqualene diphosphate+NAD(P)H->squalene+NAD(P)++diphosphate
Inputs: PSQPP + NAD(P)H
Outputs: SQNE + NAD(P)+ + PPi
Compartment: cytosol
Enzyme or catalyst: LOC101205767, obsolete farnesyl-diphosphate farnesyltransferase activity (EC 2.5.1.21)
Where:
  NAD(P)H = any of NADH, NADPH
  SQNE = squalene
  NAD(P)+ = any of NAD+, NADP+

Step 6: S-adenosyl-L-methionine+cycloartenol->S-adenosyl-L-homocysteine+24-methylenecycloartenol
Inputs: AdoMet + cycloartenol
Outputs: AdoHcy + 24-methylenecycloartenol
Compartment: cytosol
Enzyme or catalyst: Homologues of cycloartenol-C-24-methyltransferase 1 (LOC_OS07G10600.1), sterol 24-C-methyltransferase activity (EC 2.1.1.41)
Where:
  Homologues of cycloartenol-C-24-methyltransferase 1 (LOC_OS07G10600.1) = any of Csa_3G689270, Csa_3G689280

Step 7: 5-dehydro episterol+NADPH->24-methylenecholesterol+NADP+
Inputs: 5-dehydro episterol + NADPH
Outputs: 24-methylenecholesterol + NADP+
Compartment: cytosol
Enzyme or catalyst: LOC101215997, 7-dehydrocholesterol reductase activity (EC 1.3.1.21)

Participating genes (7): Csa_3G689270, Csa_3G689280, LOC101205767, LOC101206897, LOC101207322, LOC101215997, LOC101220177